Organism: Campylorhamphus procurvoides. Proteins placed by automatic annotation (unreviewed entries).

Other members. Genes: Papss1 (CAMPRO_R12415, A0A851MF93)

Pathway: sulfate assimilation (sulfur metabolism) in Campylorhamphus procurvoides.
